L-proline biosynthesis in Roseovarius bejariae

Class: Amino-acid biosynthesis. Proteins placed by automatic annotation (unreviewed entries).

Sub-pathway: L-glutamate 5-semialdehyde from L-glutamate
Step 1 of 2: glutamate 5-kinase (EC 2.7.2.11). Genes: proB (FDP25_00705, A0A844CKC9)
  L-glutamate + ATP = L-glutamyl 5-phosphate + ADP [RHEA:14877]
Step 2 of 2: glutamate-5-semialdehyde dehydrogenase (EC 1.2.1.41). Genes: proA (FDP25_00700, A0A844CV01)
  L-glutamate 5-semialdehyde + phosphate + NADP(+) = L-glutamyl 5-phosphate + NADPH + H(+) [RHEA:19541]

Sub-pathway: L-proline from L-glutamate 5-semialdehyde
Step 1 of 1: pyrroline-5-carboxylate reductase (EC 1.5.1.2). Genes: proC (FDP25_05265, A0A844D0Y7)
  L-proline + NAD(+) = (S)-1-pyrroline-5-carboxylate + NADH + 2 H(+) [RHEA:14105]
  L-proline + NADP(+) = (S)-1-pyrroline-5-carboxylate + NADPH + 2 H(+) [RHEA:14109]
